Adenosylcobalamin biosynthesis in Acinetobacter rongchengensis

Class: Cofactor biosynthesis. Proteins placed by automatic annotation (unreviewed entries).

Sub-pathway: adenosylcobalamin from cob(II)yrinate a,c-diamide
Step 2 of 7: corrinoid adenosyltransferase (EC 2.5.1.17). Genes: D7V20_04455 (A0A3A8F8M4)
  2 cob(II)alamin + reduced [electron-transfer flavoprotein] + 2 ATP = 2 adenosylcob(III)alamin + 2 triphosphate + oxidized [electron-transfer flavoprotein] + 3 H(+) [RHEA:28671]
  2 cob(II)yrinate a,c diamide + reduced [electron-transfer flavoprotein] + 2 ATP = 2 adenosylcob(III)yrinate a,c-diamide + 2 triphosphate + oxidized [electron-transfer flavoprotein] + 3 H(+) [RHEA:11528]
Step 5 of 7: adenosylcobinamide-phosphate guanylyltransferase (EC 2.7.7.62); adenosylcobinamide kinase (EC 2.7.1.156). Genes: D7V20_00895 (A0A3A8F3R4)
  adenosylcob(III)inamide phosphate + GTP + H(+) = adenosylcob(III)inamide-GDP + diphosphate [RHEA:22712]
  adenosylcob(III)inamide + GTP = adenosylcob(III)inamide phosphate + GDP + H(+) [RHEA:15765]
  adenosylcob(III)inamide + ATP = adenosylcob(III)inamide phosphate + ADP + H(+) [RHEA:15769]
Step 7 of 7: adenosylcobinamide-GDP ribazoletransferase (EC 2.7.8.26). Genes: cobS (D7V20_00880, A0A3A8F1T5)
  alpha-ribazole 5'-phosphate + adenosylcob(III)inamide-GDP = adenosylcob(III)alamin 5'-phosphate + GMP + H(+) [RHEA:23560]
  alpha-ribazole + adenosylcob(III)inamide-GDP = adenosylcob(III)alamin + GMP + H(+) [RHEA:16049]

Sub-pathway: precorrin-2 from uroporphyrinogen III
Step 1 of 1: uroporphyrinogen-III C-methyltransferase (EC 2.1.1.107); precorrin-2 dehydrogenase (EC 1.3.1.76); sirohydrochlorin ferrochelatase (EC 4.99.1.4). Genes: cobA (D7V20_05800, A0A3A8EW36)
  uroporphyrinogen III + 2 S-adenosyl-L-methionine = precorrin-2 + 2 S-adenosyl-L-homocysteine + H(+) [RHEA:32459]
  precorrin-2 + NAD(+) = sirohydrochlorin + NADH + 2 H(+) [RHEA:15613]
  siroheme + 2 H(+) = sirohydrochlorin + Fe(2+) [RHEA:24360]
